Arginine biosynthesis - Aquirhabdus parva
KEGG pathway mbah00220
Organism: Aquirhabdus parva (Prokaryotes > Bacteria > other Gammaproteobacteria > Aquirhabdus)
Genes are placed on KEGG's reference pathway by orthology. The organism may not use every step.
Class: Metabolism > Amino acid metabolism

## Ornithine biosynthesis, glutamate => ornithine (module M00028, complete in this genome)
1) L-Glutamate => N-Acetyl-L-glutamate. Acetyl-CoA + L-Glutamate <=> CoA + N-Acetyl-L-glutamate (R00259, EC 2.3.1.1). Catalysed by glutamate N-acetyltransferase / amino-acid N-acetyltransferase: HYN46_07180; amino-acid N-acetyltransferase: HYN46_02020.
2) N-Acetyl-L-glutamate => N-Acetyl-L-glutamate 5-phosphate. ATP + N-Acetyl-L-glutamate <=> ADP + N-Acetyl-L-glutamate 5-phosphate (R02649, EC 2.7.2.8). Catalysed by acetylglutamate kinase: argB (HYN46_10320).
3) N-Acetyl-L-glutamate 5-phosphate => N-Acetyl-L-glutamate 5-semialdehyde. N-Acetyl-L-glutamate 5-semialdehyde + Orthophosphate + NADP+ <=> N-Acetyl-L-glutamate 5-phosphate + NADPH + H+ (R03443, EC 1.2.1.38). Catalysed by N-acetyl-gamma-glutamyl-phosphate reductase: HYN46_04120.
4) N-Acetyl-L-glutamate 5-semialdehyde => N-Acetylornithine. N-Acetylornithine + 2-Oxoglutarate <=> N-Acetyl-L-glutamate 5-semialdehyde + L-Glutamate (R02283, EC 2.6.1.11). Catalysed by acetylornithine/N-succinyldiaminopimelate aminotransferase: HYN46_04685.
5) N-Acetylornithine => L-Ornithine. N-Acetylornithine + H2O <=> Acetate + L-Ornithine (R00669, EC 3.5.1.16). Catalysed by acetylornithine deacetylase: HYN46_02010. Alternatively: N-Acetylornithine + L-Glutamate <=> L-Ornithine + N-Acetyl-L-glutamate (R02282, EC 2.3.1.35). Catalysed by glutamate N-acetyltransferase / amino-acid N-acetyltransferase: HYN46_07180.

## Arginine biosynthesis, ornithine => arginine (module M00844, complete in this genome)
1) Carbamoyl phosphate + L-Ornithine => L-Citrulline. Carbamoyl phosphate + L-Ornithine <=> Orthophosphate + L-Citrulline (R01398, EC 2.1.3.3). Catalysed by ornithine carbamoyltransferase: argF (HYN46_07520).
2) L-Citrulline + L-Aspartate => N-(L-Arginino)succinate. ATP + L-Citrulline + L-Aspartate <=> AMP + Diphosphate + N-(L-Arginino)succinate (R01954, EC 6.3.4.5). Catalysed by argininosuccinate synthase: HYN46_09865.
3) N-(L-Arginino)succinate => L-Arginine + Fumarate. N-(L-Arginino)succinate <=> Fumarate + L-Arginine (R01086, EC 4.3.2.1). Catalysed by argininosuccinate lyase: argH (HYN46_01735).

## Further reactions
  N-Acetyl-L-citrulline => L-Citrulline. N-Acetyl-L-citrulline + H2O <=> Acetate + L-Citrulline (R09107, EC 3.5.1.16). Catalysed by acetylornithine deacetylase: HYN46_02010.
  Ammonia => L-Glutamine. ATP + L-Glutamate + Ammonia <=> ADP + Orthophosphate + L-Glutamine (R00253, EC 6.3.1.2). Catalysed by glutamine synthetase: glnA (HYN46_05780).
  L-Arginine => L-Ornithine + Urea. L-Arginine + H2O <=> L-Ornithine + Urea (R00551, EC 3.5.3.1). Catalysed by arginase: rocF (HYN46_13030).
  L-Glutamine => Ammonia. L-Glutamine + H2O <=> L-Glutamate + Ammonia (R00256, EC 3.5.1.38). Catalysed by glutamin-(asparagin-)ase: HYN46_08425.
  Urea <=> Urea-1-carboxylate. ATP + Urea + HCO3- <=> ADP + Orthophosphate + Urea-1-carboxylate (R00774, EC 6.3.4.6). Catalysed by urea/guanidine carboxylase: uca (HYN46_10095).
  Urea => Ammonia + HCO3-. Urea + 2 H2O <=> HCO3- + 2 Ammonia (R13420, EC 3.5.1.5). Catalysed by urease subunit alpha: ureC (HYN46_11745); urease subunit beta: HYN46_11740; urease subunit gamma: ureA (HYN46_11735).
  2-Oxoglutarate => L-Glutamate. L-Alanine + 2-Oxoglutarate <=> Pyruvate + L-Glutamate (R00258, EC 2.6.1.2). Catalysed by alanine-synthesizing transaminase: HYN46_06510.
  2-Oxoglutarate => L-Glutamate. L-Aspartate + 2-Oxoglutarate <=> Oxaloacetate + L-Glutamate (R00355, EC 2.6.1.1). Catalysed by aspartate aminotransferase: HYN46_09080.

## Modules complete in this genome
  Ornithine biosynthesis, glutamate => ornithine (M00028)
  Arginine biosynthesis, ornithine => arginine (M00844)
